# Biosynthesis of siderophore group nonribosomal peptides - Klebsiella grimontii
KEGG pathway kgr01053
Organism: Klebsiella grimontii (Prokaryotes > Bacteria > Enterobacteria > Klebsiella)
Projected from a reference pathway through KEGG orthologs, so not all of it need apply to this organism.
Class: Metabolism > Metabolism of terpenoids and polyketides

## Reactions
  Chorismate <=> Isochorismate (R01717, EC 5.4.4.2). Catalysed by isochorismate synthase: entC (JJJ10_20285); menaquinone-specific isochorismate synthase: menF (JJJ10_08260).
  Isochorismate => (2S,3S)-2,3-Dihydro-2,3-dihydroxybenzoate. Isochorismate + H2O <=> (2S,3S)-2,3-Dihydro-2,3-dihydroxybenzoate + Pyruvate (R03037, EC 3.3.2.1). Catalysed by bifunctional isochorismate lyase / aryl carrier protein: entB (JJJ10_20275).
  (2S,3S)-2,3-Dihydro-2,3-dihydroxybenzoate => 2,3-Dihydroxybenzoate. (2S,3S)-2,3-Dihydro-2,3-dihydroxybenzoate + NAD+ <=> 2,3-Dihydroxybenzoate + NADH + H+ (R01505, EC 1.3.1.28). Catalysed by 2,3-dihydro-2,3-dihydroxybenzoate dehydrogenase: JJJ10_13565, entA (JJJ10_20270).
  2,3-Dihydroxybenzoate => Enterochelin. 6 ATP + 3 2,3-Dihydroxybenzoate + 3 L-Serine <=> Enterochelin + 6 AMP + 6 Diphosphate (R07644, EC 6.3.2.14). Catalysed by bifunctional isochorismate lyase / aryl carrier protein: entB; enterobactin synthetase component D / holo-[acyl-carrier protein] synthase: entD (JJJ10_20335); 2,3-dihydroxybenzoate---[aryl-carrier protein] ligase: entE (JJJ10_20280); L-serine---[L-seryl-carrier protein] ligase: entF (JJJ10_20315).
  Isochorismate => Salicylate. Isochorismate <=> Salicylate + Pyruvate (R06602, EC 4.2.99.21). Catalysed by isochorismate pyruvate lyase: JJJ10_17685.

## Other genes on the map
  entH (JJJ10_20265): proofreading thioesterase EntH [K24147]
